A KEGG organism pathway
Organism: Arcobacter nitrofigilis (Prokaryotes > Bacteria > Campylobacterota > Arcobacter)
Derived from the reference map by orthology, which does not show that the pathway is active here.

## Reactions
- Urea => CO2. Urea + H2O <=> CO2 + 2 Ammonia (R00131, EC 3.5.1.5). Catalysed by urease subunit alpha: Arnit_1071; urease subunit gamma/beta: Arnit_1070.
- Urea-1-carboxylate => CO2. Urea-1-carboxylate + H2O <=> 2 CO2 + 2 Ammonia (R00005, EC 3.5.1.54). Catalysed by allophanate hydrolase: Arnit_2705.
- Urea => HCO3-. Urea + 2 H2O <=> HCO3- + 2 Ammonia (R13420, EC 3.5.1.5). Catalysed by urease subunit alpha: Arnit_1071; urease subunit gamma/beta: Arnit_1070.

The pathway described above: Atrazine degradation - Arcobacter nitrofigilis
KEGG pathway ant00791
Class: Metabolism > Xenobiotics biodegradation and metabolism
